Organism: Chenopodium quinoa
Source: MapMan bin assignment (PLAZA 5.0)

Genes assigned to this bin (2):
- AUR62040507
- AUR62042299

MapMan bin: RNA processing > pre-mRNA splicing > U2-type-intron-specific major spliceosome > U2 small nuclear ribonucleoprotein particle (snRNP) > snRNP-associated protein (SR140)
Identifier: 16.2.1.2.10
Parent bin: RNA processing > pre-mRNA splicing > U2-type-intron-specific major spliceosome > U2 small nuclear ribonucleoprotein particle (snRNP)
